GMP biosynthesis in Owenweeksia hongkongensis DSM 17368

Class: Purine metabolism. Proteins placed by automatic annotation (unreviewed entries).

Sub-pathway: GMP from XMP (L-Gln route)
Step 1 of 1: GMP synthase (glutamine-hydrolyzing) (EC 6.3.5.2). Genes: guaA (Oweho_0982, G8R3W0)
  XMP + L-glutamine + ATP + H2O = GMP + L-glutamate + AMP + diphosphate + 2 H(+) [RHEA:11680]
